Pathway: ABC transporters - Pseudomonas asturiensis
KEGG pathway past02010
Organism: Pseudomonas asturiensis (Prokaryotes > Bacteria > other Gammaproteobacteria > Pseudomonas)
Genes are placed on KEGG's reference pathway by orthology. The organism may not use every step.
Class: Environmental Information Processing > Membrane transport

[Interactions and regulation (reference wiring, genes placed by orthology)]
- Sulfate/Thiosulfate is linked to the complex of cysA + cysW + cysT + N015_10080 [cysP] (relation type not given).
- Orthophosphate is linked to the complex of pstB + pstA + pstC/N015_01235 [pstC] + pstS/N015_14540 [pstS] (relation type not given).
- L-Lysine/L-Arginine/L-Ornithine is linked to the complex of N015_20390 [hisQ] + N015_20395 [hisM] + N015_20405 [hisP] (relation type not given).
- Orthophosphoric monoester is linked to the complex of phnC/N015_04300 [phnC] + phnE/N015_04295 [phnE] + phnD/N015_04305 [phnD] (relation type not given).
- L-Histidine is linked to the complex of N015_20405 [hisP] + N015_20390 [hisQ] + N015_20395 [hisM] + N015_20385 [hisJ] (relation type not given).
- Lipopolysaccharide is linked to the complex of N015_26050 [wzt]/N015_26265 [wzt] + N015_26085 [wzm]/N015_26270 [wzm] (relation type not given).
- Taurine is linked to the complex of tauB + tauC + tauA (relation type not given).
- Alkanesulfonate is linked to the complex of ssuB group (ssuB, N015_12565 [ssuB], N015_25195 [ssuB], N015_14350 [ssuB], N015_18970 [ssuB]) + ssuC group (ssuC, N015_12570 [ssuC], N015_25190 [ssuC], N015_14345 [ssuC], N015_18975 [ssuC]) + N015_12575 [ssuA] group (N015_12575 [ssuA], N015_25185 [ssuA], N015_02235 [ssuA], N015_14340 [ssuA], N015_15555 [ssuA], N015_15565 [ssuA], N015_15570 [ssuA], N015_19000 [ssuA], N015_25065 [ssuA]) (relation type not given).
- L-Glutamate/L-Aspartate is linked to the complex of N015_20580 [gltL] + N015_20570 [gltJ] + N015_20575 [gltK] + N015_20565 [gltI] (relation type not given).
- Fe3+ is linked to the complex of N015_20535 [afuC] + N015_25625 [afuB] + N015_25630 [afuA] (relation type not given).
- Molybdate is linked to the complex of modC + modB + modA/N015_12605 [modA] (relation type not given).
- L-Cystine is linked to the complex of yecC + tcyL + tcyJ (relation type not given).
- L-Amino acid is linked to the complex of N015_06060 [aapP] + N015_06055 [aapM] + N015_06050 [aapQ] + N015_06045 [aapJ] (relation type not given).
- Lipoprotein is linked to the complex of lolD + N015_17445 [lolC_E_F]/N015_17455 [lolC_E_F] (relation type not given).
- Putrescine is linked to the complex of N015_25400 [potI] + potA + N015_25415 [potF] group (N015_25415 [potF], N015_25420 [potF], N015_14355 [potF], N015_21090 [potF], N015_21485 [potF]) + N015_25405 [potH] (relation type not given).
- L-Arginine/L-Ornithine is linked to the complex of N015_09860 [aotP] + N015_09845 [aotQ] + N015_09850 [aotM] + N015_09840 [aotJ] (relation type not given).
- Lipopolysaccharide is linked to the complex of lptB + lptG + lptF (relation type not given).
- Heme is linked to the complex of ccmA + ccmB + N015_10040 [ccmC] (relation type not given).
- Maltose/Maltodextrin is linked to ugpC (relation type not given).
- Betaine/Choline/L-Proline is linked to the complex of choV/N015_02410 [proV] + choW/N015_02415 [proW] + choX group (choX, N015_02420 [proX], N015_08230 [proX], N015_19840 [proX]) (relation type not given).
- Betaine/Choline/L-Proline is linked to the complex of N015_04365 [opuA] + N015_04350 [opuBD]/N015_04360 [opuBD] + N015_04355 [opuC] (relation type not given).
- Galactose oligosaccharide/Cyclomaltodextrin/Maltodextrin is linked to ugpC (relation type not given).
- L-Lysine/L-Arginine/L-Ornithine is linked to the complex of N015_02025 [putative lysine/arginine/ornithine/histidine/octopine transport system permease protein] + N015_02035 [putative lysine/arginine/ornithine/histidine/octopine transport system ATP-binding protein] + N015_02020 [putative lysine/arginine/ornithine/histidine/octopine transport system permease protein] + N015_02030 [putative lysine/arginine/ornithine/histidine/octopine transport system substrate-binding protein] (relation type not given).
- L-Valine/L-Leucine/L-Isoleucine is linked to the complex of N015_03580 [livF]/N015_20240 [livF] + livG/N015_03575 [livG] + livM + livH/N015_03565 [livH] + N015_03560 [livK]/N015_20220 [livK] (relation type not given).
- Melibiose/Raffinose/Isomaltotriose is linked to ugpC (relation type not given).
- Mannitol/D-Sorbitol is linked to the complex of ugpC + N015_14735 [smoG] + N015_14730 [smoF] + N015_14725 [smoE] (relation type not given).
- D-Methionine is linked to the complex of N015_00400 [metN]/N015_25140 [metN] + metI + N015_25220 [metQ]/N015_00410 [metQ]/N015_25135 [metQ] (relation type not given).
- Urea is linked to the complex of urtE + urtD + urtC + urtB + urtA (relation type not given).
- Sucrose/Maltose/alpha,alpha-Trehalose is linked to ugpC (relation type not given).
- Dipeptide/Heme/5-Aminolevulinate is linked to the complex of N015_04395 [dppF] + N015_04400 [dppD] + N015_04405 [dppC] + N015_04410 [dppB] + N015_00125 [dppA] group (N015_00125 [dppA], N015_04415 [dppA], N015_04425 [dppA], N015_04430 [dppA], N015_04435 [dppA]) (relation type not given).
- alpha,alpha-Trehalose/Maltose is linked to ugpC (relation type not given).
- Nickel(2+) is linked to the complex of N015_18635 [nikE] + N015_18630 [nikD] + nikC + nikB + nikA (relation type not given).
- Cellobiose is linked to ugpC (relation type not given).
- alpha-1,5-L-Arabinobiose/alpha-1,5-L-Arabinotriose/alpha-1,5-L-Arabinotetraose is linked to ugpC (relation type not given).
- Chitobiose is linked to ugpC (relation type not given).
- Fe(III)dicitrate is linked to the complex of N015_04100 [fecB] + fecC + fecE + N015_04090 [fecD] (relation type not given).
- Phospholipid is linked to the complex of N015_22010 [mlaF] + mlaE + N015_21995 [mlaC] + mlaD + N015_21990 [mlaB] (relation type not given).
- D-Glucose/D-Mannose is linked to the complex of ugpC + N015_06255 [gtsC] + N015_06250 [gtsB] + N015_06245 [gtsA] (relation type not given).
- Adenosine/Inosine/Uridine is linked to the complex of N015_04080 [bmpA]/N015_04720 [bmpA]/N015_05630 [bmpA] + N015_04135 [nupC]/N015_04710 [nupC]/N015_05645 [nupC] + N015_04145 [nupA]/N015_04695 [nupA]/N015_05635 [nupA] + N015_04140 [nupB]/N015_04715 [nupB]/N015_05640 [nupB] (relation type not given).
- Zinc cation is linked to the complex of znuC/N015_17215 [znuC] + znuB/N015_17220 [znuB] + znuA/N015_17210 [znuA] (relation type not given).
- L-Arabinose is linked to the complex of N015_15050 [araG] + araH + N015_15055 [araF] (relation type not given).
- D-Xylose is linked to the complex of xylG + N015_07890 [xylH] + xylF (relation type not given).
- AI-2/D-Ribose/D-Xylose is linked to the complex of N015_12935 [rbsA]/N015_15935 [rbsA] + N015_12940 [rbsC]/N015_12945 [rbsC]/N015_15930 [rbsC] + N015_12930 [rbsB]/N015_15940 [rbsB] (relation type not given).
- Xylitol is linked to the complex of N015_14160 [xltA] + N015_14165 [xltB] + N015_14170 [xltC] (relation type not given).
- myo-Inositol is linked to the complex of N015_10735 [inositol transport system ATP-binding protein] + N015_10740 [inositol transport system permease protein] + N015_10730 [inositol transport system substrate-binding protein] (relation type not given).
- Glycerol is linked to the complex of N015_09195 [glpS] + N015_09210 [glpQ] + N015_09205 [glpP] + N015_09220 [glpV] + N015_09200 [glpT] (relation type not given).

[Genes]
- N015_10080: sulfate ABC transporter substrate-binding protein [K02048]
- N015_25275: sulfate ABC transporter substrate-binding protein [K23163]
- cysT (N015_25270): sulfate ABC transporter permease subunit CysT [K02046]
- cysW (N015_25265): sulfate ABC transporter permease subunit CysW [K02047]
- cysA (N015_25260): sulfate ABC transporter ATP-binding protein [K02045; EC 7.3.2.3]
- tauA (N015_02220): taurine ABC transporter substrate-binding protein [K15551]
- tauC (N015_02210): taurine ABC transporter permease TauC [K15552]
- tauB (N015_02215): taurine ABC transporter ATP-binding subunit [K10831; EC 7.6.2.7]
- N015_12575: ABC transporter substrate-binding protein [K15553]
- N015_25185: ABC transporter substrate-binding protein [K15553]
- N015_02235: aliphatic sulfonate ABC transporter substrate-binding protein [K15553]
- N015_14340: aliphatic sulfonate ABC transporter substrate-binding protein [K15553]
- N015_15555: ABC transporter substrate-binding protein [K15553]
- N015_15565: ABC transporter substrate-binding protein [K15553]
- N015_15570: ABC transporter substrate-binding protein [K15553]
- N015_19000: aliphatic sulfonate ABC transporter substrate-binding protein [K15553]
- N015_25065: aliphatic sulfonate ABC transporter substrate-binding protein [K15553]
- N015_12570: ABC transporter permease subunit [K15554]
- N015_25190: ABC transporter permease subunit [K15554]
- ssuC (N015_02240): aliphatic sulfonate ABC transporter permease SsuC [K15554]
- N015_14345: ABC transporter permease subunit [K15554]
- N015_18975: ABC transporter permease subunit [K15554]
- N015_12565: ATP-binding cassette domain-containing protein [K15555; EC 7.6.2.14]
- N015_25195: ATP-binding cassette domain-containing protein [K15555; EC 7.6.2.14]
- ssuB (N015_02245): aliphatic sulfonates ABC transporter ATP-binding protein [K15555; EC 7.6.2.14]
- N015_14350: ATP-binding cassette domain-containing protein [K15555; EC 7.6.2.14]
- N015_18970: ATP-binding cassette domain-containing protein [K15555; EC 7.6.2.14]
- N015_12605: solute-binding protein [K02020]
- modA (N015_13460): molybdate ABC transporter substrate-binding protein [K02020]
- modB (N015_13455): molybdate ABC transporter permease subunit [K02018]
- modC (N015_13450): molybdenum ABC transporter ATP-binding protein [K02017; EC 7.3.2.5]
- N015_25630: extracellular solute-binding protein [K02012]
- N015_25625: ABC transporter permease subunit [K02011]
- N015_20535: ATP-binding cassette domain-containing protein [K02010; EC 7.2.2.7]
- N015_25415: extracellular solute-binding protein [K11073]
- N015_25420: extracellular solute-binding protein [K11073]
- N015_14355: extracellular solute-binding protein [K11073]
- N015_21090: extracellular solute-binding protein [K11073]
- N015_21485: extracellular solute-binding protein [K11073]
- N015_25400: ABC transporter permease subunit [K11074]
- N015_25405: ABC transporter permease subunit [K11075]
- potA (N015_25410): polyamine ABC transporter ATP-binding protein [K11076; EC 7.6.2.16]
- choX (N015_00580): choline ABC transporter substrate-binding protein [K02002]
- N015_02420: histidine ABC transporter substrate-binding protein [K02002]
- choX (N015_03080): choline ABC transporter substrate-binding protein [K02002]
- N015_08230: glycine/betaine ABC transporter substrate-binding protein [K02002]
- N015_19840: ABC transporter substrate-binding protein [K02002]
- N015_02415: ABC transporter permease subunit [K02001]
- choW (N015_03075): choline ABC transporter permease subunit [K02001]
- N015_02410: betaine/proline/choline family ABC transporter ATP-binding protein [K02000; EC 7.6.2.9]
- choV (N015_03070): choline ABC transporter ATP-binding protein [K02000; EC 7.6.2.9]
- N015_04355: glycine/betaine ABC transporter substrate-binding protein [K05845]
- N015_04350: ABC transporter permease subunit [K05846]
- N015_04360: ABC transporter permease subunit [K05846]
- N015_04365: betaine/proline/choline family ABC transporter ATP-binding protein [K05847; EC 7.6.2.9]
- ugpC (N015_14740): sn-glycerol-3-phosphate ABC transporter ATP-binding protein UgpC [K10111; EC 7.5.2.-]
- ugpC (N015_06260): sn-glycerol-3-phosphate ABC transporter ATP-binding protein UgpC [K10112; EC 7.5.2.-]
- N015_14725: extracellular solute-binding protein [K10227]
- N015_14730: ABC transporter permease subunit [K10228]
- N015_14735: ABC transporter permease subunit [K10229]
- N015_21995: toluene tolerance protein [K07323]
- mlaD (N015_22000): outer membrane lipid asymmetry maintenance protein MlaD [K02067]
- mlaE (N015_22005): lipid asymmetry maintenance ABC transporter permease subunit MlaE [K02066]
- N015_21990: STAS domain-containing protein [K07122]
- N015_22010: ATP-binding cassette domain-containing protein [K02065]
- N015_04080: BMP family ABC transporter substrate-binding protein [K07335]
- N015_04720: BMP family ABC transporter substrate-binding protein [K07335]
- N015_05630: BMP family ABC transporter substrate-binding protein [K07335]
- N015_04140: ABC transporter permease [K23535]
- N015_04715: ABC transporter permease [K23535]
- N015_05640: ABC transporter permease [K23535]
- N015_04135: ABC transporter permease [K23536]
- N015_04710: ABC transporter permease [K23536]
- N015_05645: ABC transporter permease [K23536]
- N015_04145: ATP-binding cassette domain-containing protein [K23537]
- N015_04695: ATP-binding cassette domain-containing protein [K23537]
- N015_05635: ATP-binding cassette domain-containing protein [K23537]
- N015_06245: sugar ABC transporter substrate-binding protein [K17315]
- N015_06250: ABC transporter permease subunit [K17316]
- N015_06255: ABC transporter permease subunit [K17317]
- N015_12930: substrate-binding domain-containing protein [K10439]
- N015_15940: substrate-binding domain-containing protein [K10439]
- N015_12940: ABC transporter permease [K10440]
- N015_12945: ABC transporter permease [K10440]
- N015_15930: ABC transporter permease [K10440]
- N015_12935: ATP-binding cassette domain-containing protein [K10441; EC 7.5.2.7]
- N015_15935: ATP-binding cassette domain-containing protein [K10441; EC 7.5.2.7]
- rbsD (N015_15915): D-ribose pyranase [K06726; EC 5.4.99.62]
- N015_15055: substrate-binding domain-containing protein [K10537]
- araH (N015_15045): L-arabinose ABC transporter permease AraH [K10538]
- N015_15050: L-arabinose ABC transporter ATP-binding protein AraG [K10539; EC 7.5.2.12]
- xylF (N015_07900): D-xylose ABC transporter substrate-binding protein [K10543]
- N015_07890: sugar ABC transporter permease [K10544]
- xylG (N015_07895): D-xylose ABC transporter ATP-binding protein [K10545; EC 7.5.2.10]
- N015_14170: substrate-binding domain-containing protein [K17205]
- N015_14165: ABC transporter permease [K17206]
- N015_14160: ATP-binding cassette domain-containing protein [K17207]
- N015_10730: substrate-binding domain-containing protein [K17213]
- N015_10740: ABC transporter permease [K17214]
- N015_10735: ATP-binding cassette domain-containing protein [K17215]
- N015_09220: extracellular solute-binding protein [K17321]
- N015_09205: ABC transporter permease subunit [K17322]
- N015_09210: ABC transporter permease subunit [K17323]
- N015_09195: ATP-binding cassette domain-containing protein [K17324]
- N015_09200: ATP-binding cassette domain-containing protein [K17325]
- pstS (N015_01230): phosphate ABC transporter substrate-binding protein PstS family protein [K02040]
- pstS (N015_11535): phosphate ABC transporter substrate-binding protein PstS [K02040]
- N015_14540: OmpA family protein [K02040]
- N015_01235: ABC transporter permease subunit [K02037]
- pstC (N015_11540): phosphate ABC transporter permease subunit PstC [K02037]
- pstA (N015_01240): phosphate ABC transporter permease PstA [K02038]
- pstA (N015_11545): phosphate ABC transporter permease PstA [K02038]
- pstB (N015_01245): phosphate ABC transporter ATP-binding protein [K02036; EC 7.3.2.1]
- pstB (N015_11550): phosphate ABC transporter ATP-binding protein PstB [K02036; EC 7.3.2.1]
- N015_04305: putative selenate ABC transporter substrate-binding protein [K02044]
- phnD (N015_11580): phosphonate ABC transporter substrate-binding protein [K02044]
- phnE (N015_04290): phosphonate ABC transporter, permease protein PhnE [K02042]
- N015_04295: ABC transporter permease subunit [K02042]
- phnE (N015_11585): phosphonate ABC transporter, permease protein PhnE [K02042]
- N015_04300: ATP-binding cassette domain-containing protein [K02041; EC 7.3.2.2]
- phnC (N015_11575): phosphonate ABC transporter ATP-binding protein [K02041; EC 7.3.2.2]
- N015_20395: ABC transporter permease subunit [K10015]
- N015_20390: ABC transporter permease subunit [K10016]
- N015_20405: ATP-binding cassette domain-containing protein [K10017; EC 7.4.2.1]
- N015_20385: transporter substrate-binding domain-containing protein [K10014]
- N015_20565: glutamate/aspartate ABC transporter substrate-binding protein [K10001]
- N015_20575: ABC transporter permease subunit [K10002]
- N015_20570: ABC transporter permease subunit [K10003]
- N015_20580: ATP-binding cassette domain-containing protein [K10004; EC 7.4.2.1]
- N015_06045: transporter substrate-binding domain-containing protein [K09969]
- N015_06050: ABC transporter permease subunit [K09970]
- N015_06055: ABC transporter permease subunit [K09971]
- N015_06060: ATP-binding cassette domain-containing protein [K09972; EC 7.4.2.1]
- tcyJ (N015_25100): cystine ABC transporter substrate-binding protein [K02424]
- tcyL (N015_25105): cystine ABC transporter permease [K10009]
- yecC (N015_25110): L-cystine ABC transporter ATP-binding protein YecC [K10010; EC 7.4.2.1]
- N015_09840: transporter substrate-binding domain-containing protein [K10022]
- N015_09850: ABC transporter permease subunit [K10023]
- N015_09845: ABC transporter permease subunit [K10024]
- N015_09860: ATP-binding cassette domain-containing protein [K10025; EC 7.4.2.1]
- N015_02030: transporter substrate-binding domain-containing protein [K23055]
- N015_02025: ABC transporter permease subunit [K23056]
- N015_02020: ABC transporter permease subunit [K23057]
- N015_02035: ATP-binding cassette domain-containing protein [K23058; EC 7.4.2.1]
- N015_03560: ABC transporter substrate-binding protein [K01999]
- N015_20220: high-affinity branched-chain amino acid ABC transporter substrate-binding protein [K01999]
- N015_03565: branched-chain amino acid ABC transporter permease [K01997]
- livH (N015_20225): high-affinity branched-chain amino acid ABC transporter permease LivH [K01997]
- livM (N015_03570): high-affinity branched-chain amino acid ABC transporter permease LivM [K01998]
- livM (N015_20230): high-affinity branched-chain amino acid ABC transporter permease LivM [K01998]
- N015_03575: ATP-binding cassette domain-containing protein [K01995]
- livG (N015_20235): high-affinity branched-chain amino acid ABC transporter ATP-binding protein LivG [K01995]
- N015_03580: ATP-binding cassette domain-containing protein [K01996]
- N015_20240: ATP-binding cassette domain-containing protein [K01996]
- N015_25220: methionine ABC transporter substrate-binding protein [K02073]
- N015_00410: methionine ABC transporter substrate-binding protein [K02073]
- N015_25135: MetQ/NlpA family ABC transporter substrate-binding protein [K02073]
- metI (N015_00405): methionine ABC transporter permease MetI [K02072]
- metI (N015_25145): methionine ABC transporter permease MetI [K02072]
- N015_00400: ATP-binding cassette domain-containing protein [K02071]
- N015_25140: ATP-binding cassette domain-containing protein [K02071]
- urtA (N015_03740): urea ABC transporter substrate-binding protein [K11959]
- urtA (N015_09640): urea ABC transporter substrate-binding protein [K11959]
- urtB (N015_03735): urea ABC transporter permease subunit UrtB [K11960]
- urtB (N015_09645): urea ABC transporter permease subunit UrtB [K11960]
- urtC (N015_03730): urea ABC transporter permease subunit UrtC [K11961]
- urtC (N015_09650): urea ABC transporter permease subunit UrtC [K11961]
- urtD (N015_03725): urea ABC transporter ATP-binding protein UrtD [K11962]
- urtD (N015_09655): urea ABC transporter ATP-binding protein UrtD [K11962]
- urtE (N015_03720): urea ABC transporter ATP-binding subunit UrtE [K11963]
- urtE (N015_09660): urea ABC transporter ATP-binding subunit UrtE [K11963]
- N015_00125: ABC transporter substrate-binding protein [K12368]
- N015_04415: ABC transporter substrate-binding protein [K12368]
- N015_04425: ABC transporter substrate-binding protein [K12368]
- N015_04430: ABC transporter substrate-binding protein [K12368]
- N015_04435: ABC transporter substrate-binding protein [K12368]
- N015_04410: ABC transporter permease subunit [K12369]
- N015_04405: ABC transporter permease subunit [K12370]
- N015_04400: ATP-binding cassette domain-containing protein [K12371]
- N015_04395: dipeptide ABC transporter ATP-binding protein [K12372]
- nikA (N015_18615): nickel ABC transporter, nickel/metallophore periplasmic binding protein [K15584]
- nikB (N015_18620): nickel ABC transporter permease subunit NikB [K15585]
- nikC (N015_18625): nickel ABC transporter permease subunit NikC [K15586]
- N015_18630: ABC transporter ATP-binding protein [K15587; EC 7.2.2.11]
- N015_18635: ABC transporter ATP-binding protein [K10824; EC 7.2.2.11]
- N015_02295: ABC transporter substrate-binding protein [K13893]
- N015_09295: ABC transporter substrate-binding protein [K13893]
- N015_09300: ABC transporter substrate-binding protein [K13893]
- N015_12755: ABC transporter substrate-binding protein [K13893]
- yejB (N015_02290): microcin C ABC transporter permease YejB [K13894]
- yejB (N015_09290): microcin C ABC transporter permease YejB [K13894]
- yejB (N015_12750): microcin C ABC transporter permease YejB [K13894]
- N015_02285: ABC transporter permease subunit [K13895]
- N015_09285: ABC transporter permease subunit [K13895]
- N015_12745: ABC transporter permease subunit [K13895]
- N015_02280: dipeptide ABC transporter ATP-binding protein [K13896]
- N015_09280: dipeptide ABC transporter ATP-binding protein [K13896]
- N015_12740: dipeptide ABC transporter ATP-binding protein [K13896]
- N015_04100: ABC transporter substrate-binding protein [K23181]
- N015_04090: iron chelate uptake ABC transporter family permease subunit [K23182]
- fecC (N015_04095): iron-dicitrate ABC transporter permease FecC [K23183]
- fecE (N015_04085): Fe(3+) dicitrate ABC transporter ATP-binding protein FecE [K23184; EC 7.2.2.18]
- znuA (N015_00370): zinc ABC transporter substrate-binding protein ZnuA [K09815]
- N015_17210: zinc ABC transporter solute-binding protein [K09815]
- znuB (N015_00385): zinc ABC transporter permease subunit ZnuB [K09816]
- N015_17220: iron chelate uptake ABC transporter family permease subunit [K09816]
- znuC (N015_00380): zinc ABC transporter ATP-binding protein ZnuC [K09817; EC 7.2.2.20]
- N015_17215: ATP-binding cassette domain-containing protein [K09817; EC 7.2.2.20]
- N015_26085: ABC transporter permease [K09690]
- N015_26270: ABC transporter permease [K09690]
- N015_26050: ATP-binding cassette domain-containing protein [K09691; EC 7.5.2.14]
- N015_26265: ATP-binding cassette domain-containing protein [K09691; EC 7.5.2.14]
- N015_17445: lipoprotein-releasing ABC transporter permease subunit [K09808]
- N015_17455: lipoprotein-releasing ABC transporter permease subunit [K09808]
- lolD (N015_17450): lipoprotein-releasing ABC transporter ATP-binding protein LolD [K09810; EC 7.6.2.-]
- ccmD (N015_10045): heme exporter protein CcmD [K02196]
- N015_10040: heme ABC transporter permease [K02195]
- ccmB (N015_10035): heme exporter protein CcmB [K02194]
- ccmA (N015_10030): cytochrome c biogenesis heme-transporting ATPase CcmA [K02193; EC 7.6.2.5]
- lptF (N015_06135): LPS export ABC transporter permease LptF [K07091]
- lptG (N015_06140): LPS export ABC transporter permease LptG [K11720]
- lptB (N015_22035): LPS export ABC transporter ATP-binding protein [K06861; EC 7.5.2.5]
- N015_02785: cell division protein FtsX [K09811]
- ftsE (N015_02780): cell division ATP-binding protein FtsE [K09812]
- msbA (N015_03220): lipid A export permease/ATP-binding protein MsbA [K11085; EC 7.5.2.6]
- N015_18590: ATP-binding cassette domain-containing protein [K18893]
- N015_20145: ATP-binding cassette domain-containing protein [K18893]
- N015_08600: type I secretion system permease/ATPase [K12541]
- N015_26115: type I secretion system permease/ATPase [K12536]
- N015_26200: type I secretion system permease/ATPase [K12536]
- macB (N015_14125): MacB family efflux pump subunit [K05685; EC 7.6.2.-]
- macB (N015_17120): MacB family efflux pump subunit [K05685; EC 7.6.2.-]
- N015_17150: cyclic peptide export ABC transporter [K06160]
- N015_04460: ATP-binding cassette domain-containing protein [K02471]
